One subsystem of KBase model GCF_001281385.1, a genome-scale metabolic model of Candidatus Pseudothioglobus singularis PS1: 13 reactions and 20 genes.
The model file names no subsystems; reactions are grouped by the subsystem or pathway that their identifiers have in BiGG, VMH, KEGG or MetaCyc, so a group may be only a fragment of its pathway.

reaction | equation | compartment | EC | gene rule | PMID
L-Aspartic acid:oxygen oxidoreductase (deaminating) | H2O + O2 + L-Aspartate => NH3 + H2O2 + Oxaloacetate | cytosol | 1.4.3.16, 1.4.3.2 | W908_RS07430 | -
L-Aspartate:2-oxoglutarate aminotransferase | 2-Oxoglutarate + L-Aspartate <=> L-Glutamate + Oxaloacetate | cytosol | 2.6.1.1 | W908_RS03350 and W908_RS04055 | -
L-glutamine:D-fructose-6-phosphate isomerase (deaminating) | L-Glutamine + D-fructose-6-phosphate <=> L-Glutamate + D-Glucosamine phosphate | cytosol | 2.6.1.16 | W908_RS06825 | -
(S)-1-pyrroline-5-carboxylate:NAD+ oxidoreductase | 2 H2O + NAD + 1-Pyrroline-5-carboxylate <=> NADH + L-Glutamate + H+ | cytosol | 1.5.1.12 | W908_RS01510 | -
L-Glutamate:ammonia ligase (ADP-forming) | ATP + NH3 + L-Glutamate => ADP + Phosphate + L-Glutamine + H+ | cytosol | 6.3.1.2 | W908_RS01945 and W908_RS05630 and W908_RS01925 and W908_RS03985 | -
L-aspartate:L-glutamine amido-ligase (AMP-forming) | H2O + ATP + L-Aspartate + L-Glutamine => PPi + AMP + L-Glutamate + 2 H+ + L-Asparagine | cytosol | 6.3.5.4 | W908_RS02805 | -
L-Glutamate:NADP+ oxidoreductase (transaminating) | NADP + 2 L-Glutamate <=> NADPH + 2-Oxoglutarate + L-Glutamine + H+ | cytosol | 1.4.1.13 | W908_RS07760 and W908_RS01940 and W908_RS06745 and W908_RS05615 | -
L-Glutamine amidohydrolase | H2O + L-Glutamine => NH3 + L-Glutamate | cytosol | 3.5.1.2, 3.5.1.38, 6.3.5.4 | W908_RS04330 | -
L-Alanine:glyoxylate aminotransferase | L-Alanine + Glyoxalate <=> Pyruvate + Glycine | cytosol | 2.6.1.44 | W908_RS06440 | -
L-Alanine:NAD+ oxidoreductase (deaminating) | H2O + NAD + L-Alanine <=> NADH + NH3 + Pyruvate + H+ | cytosol | 1.4.1.1 | W908_RS04065 | -
L-Citrulline:L-aspartate ligase (AMP-forming) | ATP + L-Aspartate + Citrulline <=> PPi + AMP + 2 H+ + L-Argininosuccinate | cytosol | 6.3.4.5 | W908_RS01245 | -
2-(Nomega-L-arginino)succinate arginine-lyase (fumarate-forming) | L-Argininosuccinate <=> L-Arginine + Fumarate | cytosol | 4.3.2.1 | W908_RS02385 | -
L-Aspartate ammonia-lyase | L-Aspartate <=> NH3 + Fumarate | cytosol | 3.5.1.38, 4.3.1.1 | W908_RS01550 | -

Genes: W908_RS07430, W908_RS02805, W908_RS02385, W908_RS06440, W908_RS06825, W908_RS01510, W908_RS01945, W908_RS05630, W908_RS01925, W908_RS03985, W908_RS04330, W908_RS04065, W908_RS03350, W908_RS04055, W908_RS01245, W908_RS07760, W908_RS01940, W908_RS06745, W908_RS05615, W908_RS01550

Subsystem: Alanine, aspartate and glutamate metabolism